Aromatic Acid Breakdown in Kushneria avicenniae DSM 23439
Subsystem of EMBL GEMs Kushneria avicenniae DSM 23439, a genome-scale metabolic model of Kushneria avicenniae DSM 23439. It holds 3 reactions and 5 genes.
The model file names no subsystems; reactions are grouped by the subsystem or pathway that their identifiers have in BiGG, VMH, KEGG or MetaCyc, so a group may be only a fragment of its pathway.

1. HPA permease
   H+ [periplasm] + 3 Hydroxyphenylacetic acid [periplasm] => H+ [cytosol] + 3 Hydroxyphenylacetic acid [cytosol]
   Genes: WP_090135814.1

2. HPA monooxygenase, EC 1.14.14.9
   H+ + NADH + O2 + 3 Hydroxyphenylacetic acid => H2O + NAD+ + 3-4-Dihydroxyphenylacetate  (cytosol)
   Genes: WP_090132251.1 and WP_090133272.1

3. Phenylacetic acid transport via outer membrane porin
   Phenylacetic acid [extracellular space] <=> Phenylacetic acid [periplasm]
   Genes: WP_090131585.1 or WP_090135632.1